Phytohormones > abscisic acid
Arabidopsis thaliana, MapMan bin assignment (Mercator4 X4, Ensembl Plants 39)

Identifier: 11.1
Parent bin: Phytohormones
Child terms with annotated genes: Phytohormones > abscisic acid > synthesis (10); Phytohormones > abscisic acid > perception and signalling (33); Phytohormones > abscisic acid > conjugation and degradation (10); Phytohormones > abscisic acid > transport (9)

Phytohormones > abscisic acid > synthesis (10):
AO1, NCED6, ABA1, AO4, AAO3, AT1G28100, NCED2, ABA4, AAO2, ABA3

Phytohormones > abscisic acid > perception and signalling (33):
ABI1, RCAR3, PYL5, RHA2A, EHB1, GTG1, PYL13, AT2G01540, PYL12, PYL3, AT1G73580, PYL6, PYL1, AT1G66360, AIP2, PYL10, AT1G70790, RHA2B, AT5G22090, AT5G37740, KEG, GUN5, AT1G70810, PYL2, GTG2,
AT1G23140, AT1G48590, ABI2, PYL7, RCAR1, PYL11, HAB2, HAB1

Phytohormones > abscisic acid > conjugation and degradation (10):
HYR1, CYP707A1, CYP707A3, UGT71B1, UGT71B6, UGT71B8, AT3G21790, UGT71B5, AT4G15260, CYP707A2

Phytohormones > abscisic acid > transport (9):
ABCG29, ABCG30, ABCG41, ABCG42, ABCG43, AT1G27040, AT3G25260, AT5G62730, NRT1:2
